Organism: Danio rerio

Inferred computationally, by protein orthology, from the curated human pathway; names of forms and residue numbers follow that pathway's proteins.

Steps, following the curated links (steps without a link are placed after those that make their inputs):

1. Autophosphorylation of SRC
Equation: Talin:RIAM complex:ECM ligands: 2X(Integrin alphaIIb beta3:SRC) [plasma membrane] + 2 ATP [cytosol] => Talin:RIAM complex:ECM ligands:2X(Integrin alphaIIb beta3:Active p-Y419-SRC) [plasma membrane] + 2 ADP [cytosol]
Catalysed by: SRC-2 [cytosol], protein tyrosine kinase activity (active unit: p-Y419-SRC (src)(2-536) {O4'-phospho-L-tyrosine at 419}) (EC 2.7.10.2)
Where:
  Talin:RIAM complex:ECM ligands: 2X(Integrin alphaIIb beta3:SRC) = complex of Integrin binding divalent cations, 2 Integrin alphaIIb beta3:SRC, Talin:RIAM complex, Integrin alphaIIb beta3 ECM ligands
  Integrin binding divalent cations = any of Ca2+, Mn2+, Mg2+
  Integrin alphaIIb beta3:SRC = complex of Integrin alphaIIb:beta3, MyrG-SRC (src)
  Integrin alphaIIb:beta3 = complex of ITGA2B(32-1039), itgb3b(27-788)
  MyrG-SRC (src): with N-myristoylglycine at 2
  Talin:RIAM complex = complex of Rap1-GTP:PIP2:RIAM, Ghost homologue of TLN1
  Rap1-GTP:PIP2:RIAM = complex of apbb1ip, PIP2, RAP1:GTP
  PIP2 = 1-phosphatidyl-1D-myo-inositol 4,5-bisphosphate(5-)
  RAP1:GTP = complex of RAP1, GTP
  RAP1 = any of rap1ab, RAP1B
  Integrin alphaIIb beta3 ECM ligands = any of fibrin monomer, fn1a, VWF(23-763)
  fibrin monomer = complex of 2 FGA, 2 FGG, 2 FGB
  Talin:RIAM complex:ECM ligands:2X(Integrin alphaIIb beta3:Active p-Y419-SRC) = complex of Integrin binding divalent cations, Talin:RIAM complex, 2 Integrin alphaIIb beta3:Active (p-Y419)-SRC, Integrin alphaIIb beta3 ECM ligands
  Integrin alphaIIb beta3:Active (p-Y419)-SRC = complex of Integrin alphaIIb:beta3, phospho-MyrG-p-Y419-SRC (src)
  phospho-MyrG-p-Y419-SRC (src): with N-myristoylglycine at 2, O4'-phospho-L-tyrosine at 419
PMID: 16005629
Followed by: step 2

2. SYK binds to integrin alphaIIb beta3
Equation: 2 SYK [cytosol] + Talin:RIAM complex:ECM ligands:2X(Integrin alphaIIb beta3:Active p-Y419-SRC) [plasma membrane] => Talin:RIAM:ECM ligands:2X (Integrin alphaIIb beta3:Active (p-Y419)-SRC):SYK [plasma membrane]
Where:
  Talin:RIAM:ECM ligands:2X (Integrin alphaIIb beta3:Active (p-Y419)-SRC):SYK = complex of 2 SYK, Talin:RIAM complex:ECM ligands:2X(Integrin alphaIIb beta3:Active p-Y419-SRC)
PMID: 12171941, 17055557, 9351824, 11940607, 15205259
Followed by: step 3

3. SYK activation by SRC
Equation: Talin:RIAM:ECM ligands:2X (Integrin alphaIIb beta3:Active (p-Y419)-SRC):SYK [plasma membrane] + 2 ATP [cytosol] => Talin:RIAM:ECM ligands:2X(Integrin alphaIIb beta3:Active (p-Y419)-SRC):p(Y)-SYK [plasma membrane] + 2 ADP [cytosol]
Catalysed by: Talin:RIAM:ECM ligands:2X (Integrin alphaIIb beta3:Active (p-Y419)-SRC):SYK [plasma membrane], protein tyrosine kinase activity (active unit: p-Y419-SRC (src)(2-536) {O4'-phospho-L-tyrosine at 419}) (EC 2.7.10.2)
Where:
  Talin:RIAM:ECM ligands:2X(Integrin alphaIIb beta3:Active (p-Y419)-SRC):p(Y)-SYK = complex of 2 p-Y-SYK (syk), Talin:RIAM complex:ECM ligands:2X(Integrin alphaIIb beta3:Active p-Y419-SRC)
  p-Y-SYK (syk): with O4'-phospho-L-tyrosine
PMID: 7961845, 7513017, 9351824

4. Interaction of integrin alphaIIb beta3 with Fibrinogen
Equation: Integrin binding divalent cations [extracellular region] + Integrin alphaIIb beta3 ECM ligands [extracellular region] + Integrin alphaIIb beta3:p-Y530-SRC:CSK:Talin:RIAM complex [plasma membrane] => Focal complex [plasma membrane]
Where:
  Integrin alphaIIb beta3:p-Y530-SRC:CSK:Talin:RIAM complex = complex of Talin:RIAM complex, Integrin alphaIIb beta3:p-Y530-SRC:CSK
  Integrin alphaIIb beta3:p-Y530-SRC:CSK = complex of Integrin alphaIIb:beta3, p-Y530-SRC:CSK
  p-Y530-SRC:CSK = complex of CSK, phospho-MyrG,p-Y530-SRC (src)
  phospho-MyrG,p-Y530-SRC (src): with O4'-phospho-L-tyrosine at 530, N-myristoylglycine at 2
  Focal complex = complex of Integrin binding divalent cations, Integrin alphaIIb beta3 ECM ligands, Integrin alphaIIb beta3:p-Y530-SRC:CSK:Talin:RIAM complex
PMID: 10446041, 16040750, 11468358, 10508650, 14754902
Followed by: step 5

5. Clustering of Integrin alphaIIb beta3 complexes
Equation: Integrin alphaIIb beta3:p-Y530-SRC:CSK + Focal complex => Talin:RIAM complex:ECM ligands: 2X(Integrin alphaIIb beta3:p(Y530)-SRC:CSK)
Compartment: plasma membrane
Where:
  Talin:RIAM complex:ECM ligands: 2X(Integrin alphaIIb beta3:p(Y530)-SRC:CSK) = complex of Integrin binding divalent cations, Talin:RIAM complex, 2 Integrin alphaIIb beta3:p-Y530-SRC:CSK, Integrin alphaIIb beta3 ECM ligands
PMID: 15157149, 16005629, 10508650
Followed by: step 6

6. Release of CSK from SRC
Equation: Talin:RIAM complex:ECM ligands: 2X(Integrin alphaIIb beta3:p(Y530)-SRC:CSK) [plasma membrane] => Talin:RIAM complex:ECM ligands: 2X(Integrin alphaIIb beta3:Inactive (p-Y530)-SRC) [plasma membrane] + 2 CSK [cytosol]
Where:
  Talin:RIAM complex:ECM ligands: 2X(Integrin alphaIIb beta3:Inactive (p-Y530)-SRC) = complex of Integrin binding divalent cations, Talin:RIAM complex, Integrin alphaIIb beta3 ECM ligands, 2 Integrin alphaIIb beta3:Inactive (p-Y530)-SRC
  Integrin alphaIIb beta3:Inactive (p-Y530)-SRC = complex of Integrin alphaIIb:beta3, phospho-MyrG,p-Y530-SRC (src)
PMID: 16005629, 11940607, 1722201

7. Autophosphorylation of PTK2 at Y397
Equation: Talin:RIAM complex: ECM ligands:Integrin alphaIIb beta3:Active (p-Y419)- SRC:PTK2 [plasma membrane] + ATP [cytosol] => Talin:RIAM complex:ECM ligands: alphaIIb beta3:Active p-Y419-SRC:pY397-PTK2 [plasma membrane] + ADP [cytosol]
Catalysed by: Talin:RIAM complex: ECM ligands:Integrin alphaIIb beta3:Active (p-Y419)- SRC:PTK2 [plasma membrane], protein tyrosine kinase activity (EC 2.7.10.2)
Where:
  Talin:RIAM complex: ECM ligands:Integrin alphaIIb beta3:Active (p-Y419)- SRC:PTK2 = complex of Ghost homologue of PTK2, Talin:RIAM complex:ECM ligands:2X(Integrin alphaIIb beta3:Active p-Y419-SRC)
  Talin:RIAM complex:ECM ligands: alphaIIb beta3:Active p-Y419-SRC:pY397-PTK2 = complex of Ghost homologue of p-Y397-PTK2, Talin:RIAM complex:ECM ligands:2X(Integrin alphaIIb beta3:Active p-Y419-SRC)
PMID: 16919435, 11476890
Followed by: step 8

8. Phosphorylation of pPTK2 by SRC
Equation: Talin:RIAM complex:ECM ligands: alphaIIb beta3:Active p-Y419-SRC:pY397-PTK2 [plasma membrane] + 5 ATP [cytosol] => 5 ADP [cytosol] + Talin:RIAM complex:ECM ligands: Integrin alphaIIb beta3:Active (p-Y419)-SRC:p-6Y-PTK2 [plasma membrane]
Catalysed by: Talin:RIAM complex:ECM ligands: alphaIIb beta3:Active p-Y419-SRC:pY397-PTK2 [plasma membrane], protein tyrosine kinase activity (active unit: p-Y419-SRC (src)(2-536) {O4'-phospho-L-tyrosine at 419}) (EC 2.7.10.2)
Where:
  Talin:RIAM complex:ECM ligands: Integrin alphaIIb beta3:Active (p-Y419)-SRC:p-6Y-PTK2 = complex of Ghost homologue of p-6Y-PTK2, Talin:RIAM complex:ECM ligands:2X(Integrin alphaIIb beta3:Active p-Y419-SRC)
PMID: 16919435, 11476890
Leads on, in another pathway, to: Recruitment of GRB2 to p-PTK2

9. Translocation of RIAM to plasma membrane
Equation: apbb1ip [cytosol] + PIP2 [plasma membrane] + RAP1:GTP [plasma membrane] => Rap1-GTP:PIP2:RIAM [plasma membrane]
PMID: 18434644, 15469846, 12585966, 17624957, 16757337

10. Integrin alpha IIb beta3 T779 phosphorylation blocks SHC binding
Equation: Integrin alphaIIb:beta3 => Integrin alpha IIb p(T779)-beta 3
Compartment: plasma membrane
Catalysed by: AKT1/PDK1, protein serine/threonine kinase activity (EC 2.7.11.-)
Where:
  Integrin alpha IIb p(T779)-beta 3 = complex of ITGA2B(32-1039), phospho-itgb3b
  phospho-itgb3b: with O-phospho-L-threonine at 779
  AKT1/PDK1 = any of p-T308,S473-AKT1 (akt3b), PDPK1 (pdpk1b)
  p-T308,S473-AKT1 (akt3b): with O-phospho-L-threonine at 308, O-phospho-L-serine at 473
PMID: 10896934

11. SHC1 bound to integrin alphaIIb beta3 is phosphorylated somehow
Equation: Integrin alphaIIb beta 3:p(Y530)-SRC:CSK:Talin:RIAM complex:SHC => Integrin alpha IIb beta 3:p-Y530-SRC:CSK:Talin:RIAM complex:p-Y427-SHC
Compartment: plasma membrane
Where:
  Integrin alphaIIb beta 3:p(Y530)-SRC:CSK:Talin:RIAM complex:SHC = complex of Ghost homologue of SHC1, Integrin alphaIIb beta3:p-Y530-SRC:CSK:Talin:RIAM complex
  Integrin alpha IIb beta 3:p-Y530-SRC:CSK:Talin:RIAM complex:p-Y427-SHC = complex of Ghost homologue of p-Y427-SHC1, Integrin alphaIIb beta3:p-Y530-SRC:CSK:Talin:RIAM complex
PMID: 8755247, 10964917

Genes (sub-pathways included) (18): akt3b, apbb1ip, csk, fga, fgb, fgg, fn1a, grb2a, grb2b, itga2b, itgb3b, pdpk1b, rap1ab, rap1b, sos1, src, syk, vwf

Name of the pathway: Integrin signaling
Reactome R-DRE-354192

Parent pathway: Platelet Aggregation (Plug Formation); Signaling Pathways
Contains the pathways:
- GRB2:SOS provides linkage to MAPK signaling for Integrins

PMID: 19118207, 16102042, 17084981, 10508650, 28106780, 17624957, 15205259, 10605720, 14754902